GMP biosynthesis via salvage pathway in Parashewanella spongiae

Class: Purine metabolism. Proteins placed by automatic annotation (unreviewed entries).

Member: inosine kinase (EC 2.7.1.73). Genes: gsk (D5R81_00670, A0A3A6UJY6)
  guanosine + ATP = GMP + ADP + H(+) [RHEA:27710]
  inosine + ATP = IMP + ADP + H(+) [RHEA:21140]
